Guanine degradation in Aegotheles bennettii

Class: Purine metabolism. Proteins placed by automatic annotation (unreviewed entries).

Other members. Genes: Gda (AEGBEN_R12851, A0A7K6TSW1)
